Organism: Solanum lycopersicum
Source: MapMan bin assignment (PLAZA 5.0)

SNF1-related SnRK1 complex (13):
GAL83, LOC101055581, LOC101055582, LOC101243974, LOC101245800, LOC101251498, LOC101255080, LOC101262200, LOC101267445, LOC543870, Sip1, SNF1, Solyc06g010260.3

SNF1-related (8):
- LOC101248921 (serine/threonine-protein kinase SRK2B)
- LOC101262107 (serine/threonine-protein kinase SAPK2)
- LOC101268620 (serine/threonine-protein kinase SRK2E)
- LOC101250433 (serine/threonine-protein kinase SAPK3)
- LOC101251432 (serine/threonine-protein kinase SRK2I)
- LOC101265336 (serine/threonine-protein kinase SAPK7)
- SRK2C (SNF1-related kinase)
- Solyc11g010130.3

SNF1-related (27):
CIPK11, CIPK2, CIPK6, LOC101243894, LOC101247430, LOC101247723, LOC101248263, LOC101249805, LOC101250367, LOC101251538, LOC101254823, LOC101255701, LOC101256293, LOC101257694, LOC101258032, LOC101259941, LOC101259992, LOC101261122, LOC101264440, LOC101264555, LOC101265432, LOC101268207, Solyc06g050290.1, Solyc06g068450.3, Solyc09g042660.4,
Solyc10g085450.3, Solyc12g009570.3

Subgroup 4 (29):
- cpk1 (calcium-dependent protein kinase)
- LOC100316879 (calcium-dependent protein kinase)
- LOC101265949 (calcium-dependent protein kinase 8)
- LOC101261579 (calcium-dependent protein kinase 17-like)
- Solyc10g076900.3
- LOC101249955 (calcium-dependent protein kinase 13)
- LOC101246189 (CDPK-related protein kinase)
- Solyc06g065380.4
- LOC101260188 (calcium-dependent protein kinase 32-like)
- LOC101260391 (calcium-dependent protein kinase 18-like)
- Solyc01g006730.4
- LOC101247097 (calcium-dependent protein kinase 7)
- LOC101055527 (Hop-interacting protein THI080)
- Solyc01g112250.4
- CDPK1 (calcium-dependent protein kinase CDPK1)
- Solyc04g081910.4
- LOC101260223 (calcium-dependent protein kinase SK5)
- Solyc12g005030.3
- CDPK2 (calcium dependent protein kinase)
- Solyc10g081740.3
- Solyc02g032820.3
- LOC101245018 (calcium-dependent protein kinase 11-like)
- LOC101256827 (calcium-dependent protein kinase 1)
- LOC101253712 (calcium-dependent protein kinase 34-like)
- LOC101263840 (calcium-dependent protein kinase 26-like)
- LOC101252935 (calcium-dependent protein kinase 4)
- LOC101264824 (calcium-dependent protein kinase SK5)
- LOC101255379 (calcium-dependent protein kinase 17-like)
- LOC101256200 (calcium-dependent protein kinase 1)

Subgroup 5 (6):
- LOC101266575 (CDPK-related kinase 1)
- LOC101264787 (CDPK-related kinase 5-like)
- LOC543833 (serine/threonine protein kinase pk23)
- LOC101248827 (CDPK-related protein kinase)
- LOC101246189 (CDPK-related protein kinase)
- LOC101263465 (CDPK-related kinase 3)

Subgroup 6 (3):
LOC101251040, LOC101261589, Solyc01g081290.4

PEP carboxylase (4):
- LOC101249257 (phosphoenolpyruvate carboxylase kinase 2)
- LOC101251924 (phosphoenolpyruvate carboxylase kinase 1)
- PPCK1 (phosphoenolpyruvate carboxylase kinase 1)
- Solyc06g053620.4

Subgroup 8 (1):
- LOC101249495 (calcium and calcium/calmodulin-dependent serine/threonine-protein kinase-like)

MapMan bin: Protein modification > phosphorylation > CAMK protein kinase superfamily
Identifier: 18.4.5
Parent bin: Protein modification > phosphorylation
Child terms with annotated genes: Protein modification > phosphorylation > CAMK protein kinase superfamily > SNF1-related SnRK1 kinase complex (13); Protein modification > phosphorylation > CAMK protein kinase superfamily > SNF1-related protein kinase (SnRK2) (8); Protein modification > phosphorylation > CAMK protein kinase superfamily > SNF1-related protein kinase (SnRK3) (27); Protein modification > phosphorylation > CAMK protein kinase superfamily > protein kinase (CDPK) (29); Protein modification > phosphorylation > CAMK protein kinase superfamily > protein kinase (CRK) (6); Protein modification > phosphorylation > CAMK protein kinase superfamily > protein kinase (PEPRK) (3); Protein modification > phosphorylation > CAMK protein kinase superfamily > PEP carboxylase kinase (PPCK) (4); Protein modification > phosphorylation > CAMK protein kinase superfamily > protein kinase (CCaMK) (1)
